A KEGG organism pathway
Organism: Antrostomus carolinensis (chuck-will's-widow) (Eukaryotes > Animals > Birds > other Neoaves)
Genes are placed on KEGG's reference pathway by orthology. The organism may not use every step.
Only part of this genome's gene assignments is listed here.

[Reaction sequence 1 (genes listed for only part of it)]
(1) C22970 => C22971. C22970 + H2O <=> C22971 + Hexadecanoic acid (R13398, EC 3.-.-.-). Catalysed by GPI inositol-deacylase: PGAP1 (104518413).
(2) C22971 => C22963. C22971 + H2O <=> C22963 + Ethanolamine phosphate (R13399, EC 3.1.-.-). Catalysed by ethanolamine phosphate phosphodiesterase: MPPE1 (104528680).
(3) C22963 => C22964. Reaction R13394.
(4) C22964 => C22965. Reaction R13396.

[Further reactions]
1-Phosphatidyl-D-myo-inositol => (GlcNAc)1 (Ino-P)1. UDP-N-acetyl-D-glucosamine + 1-Phosphatidyl-D-myo-inositol <=> UDP + G00143 (R05916, EC 2.4.1.198). Catalysed by phosphatidylinositol N-acetylglucosaminyltransferase subunit A: PIGA (104528595); phosphatidylinositol N-acetylglucosaminyltransferase subunit H: PIGH (104523151); phosphatidylinositol N-acetylglucosaminyltransferase subunit P: PIGP (104532645); dolichol phosphate-mannose biosynthesis regulatory protein: DPM2 (104524429); phosphatidylinositol N-acetylglucosaminyltransferase subunit Y: PIGY (104528746).
(GlcNAc)1 (Ino-P)1 => (GlcN)1 (Ino-P)1. G00143 + H2O <=> G00144 + Acetate (R05917, EC 3.5.1.89). Catalysed by N-acetylglucosaminylphosphatidylinositol deacetylase: PIGL (104533027).
(GlcN)1 (Ino(acyl)-P)1 => (GlcN)1 (Ino(acyl)-P)1 (Man)1. Dolichyl phosphate D-mannose + G00145 <=> Dolichyl phosphate + G00146 (R05919, EC 2.4.1.-). Catalysed by GPI mannosyltransferase 1 subunit X: PIGX (104527530).
(GlcN)1 (Ino(acyl)-P)1 (Man)1 <=> (GlcN)1 (Ino(acyl)-P)1 (Man)2. G00146 + Dolichyl phosphate D-mannose <=> G13128 + Dolichyl phosphate (R12350, EC 2.4.1.-). Catalysed by GPI mannosyltransferase 2: PIGV (104519322).
(GlcN)1 (Ino(acyl)-P)1 (Man)2 (EtN)1 (P)1 => (GlcN)1 (Ino(acyl)-P)1 (Man)3 (EtN)1 (P)1. Dolichyl phosphate D-mannose + G00148 <=> Dolichyl phosphate + G00149 (R05922, EC 2.4.1.-). Catalysed by GPI mannosyltransferase 3: PIGB (104530675).
(GlcN)1 (Ino(acyl)-P)1 (Man)3 (EtN)1 (P)1 => (GlcN)1 (Ino(acyl)-P)1 (Man)3 (EtN)2 (P)2. Phosphatidylethanolamine + G00149 <=> 1,2-Diacyl-sn-glycerol + G13044 (R08107, EC 2.7.-.-). Catalysed by GPI ethanolamine phosphate transferase 2/3 subunit F: PIGF (104525094); GPI ethanolamine phosphate transferase 3 subunit O: 104520326.
(GlcN)1 (Ino(acyl)-P)1 (Man)3 (EtN)2 (P)2 => (GlcN)1 (Ino(acyl)-P)1 (Man)3 (EtN)3 (P)3. Phosphatidylethanolamine + G13044 <=> 1,2-Diacyl-sn-glycerol + G13152 (R12702, EC 2.7.-.-). Catalysed by GPI ethanolamine phosphate transferase 2/3 subunit F: PIGF.
(GlcN)1 (Ino-P)1 => 6-(alpha-D-glucosaminyl)-1D-myo-inositol. G00144 + H2O <=> 6-(alpha-D-glucosaminyl)-1D-myo-inositol + Phosphatidate (R06623, EC 3.1.4.50). Catalysed by glycosylphosphatidylinositol phospholipase D: GPLD1 (104521825).
Dolichyl phosphate D-mannose + (GlcN)1 (Ino(acyl)-P)1 (Man)3 (EtN)1 (P)1 => (GlcN)1 (Ino(acyl)-P)1 (Man)4 (EtN)1 (P)1. Dolichyl phosphate D-mannose + G00149 <=> Dolichyl phosphate + G00140 (R07129, EC 2.4.1.-). Catalysed by GPI mannosyltransferase 4: PIGZ (104518530).
(GlcN)1 (Ino(acyl)-P)1 (Man)4 (EtN)1 (P)1 + Phosphatidylethanolamine => (GlcN)1 (Ino(acyl)-P)1 (Man)4 (EtN)2 (P)2. Phosphatidylethanolamine + G00140 <=> 1,2-Diacyl-sn-glycerol + G00141 (R05923, EC 2.7.-.-). Catalysed by GPI ethanolamine phosphate transferase 2/3 subunit F: PIGF; GPI ethanolamine phosphate transferase 3 subunit O: 104520326.
(GlcN)1 (Ino(acyl)-P)1 (Man)4 (EtN)2 (P)2 + Phosphatidylethanolamine => (GlcN)1 (Ino(acyl)-P)1 (Man)4 (EtN)3 (P)3. Phosphatidylethanolamine + G00141 <=> 1,2-Diacyl-sn-glycerol + G00151 (R05924, EC 2.7.-.-). Catalysed by GPI ethanolamine phosphate transferase 2/3 subunit F: PIGF.
C22972 => Hexadecanoic acid + C22966. C22972 + H2O <=> C22966 + Hexadecanoic acid (R12687, EC 3.-.-.-). Catalysed by GPI inositol-deacylase: PGAP1.
(GlcN)1 (Man)3 (EtN)2 (P)2 (protein)1 (Ino-P)1 => (GalNAc)1 (GlcN)1 (Man)3 (EtN)2 (P)2 (protein)1 (Ino-P)1. UDP-N-acetyl-D-galactosamine + G13046 <=> UDP + G13350 (R13390). Catalysed by post-GPI attachment to proteins factor 4: PGAP4 (104525883).

[Other genes on the map]
PIGK (104517567): GPI-anchor transamidase subunit K [K05290]
PIGS (104520681): GPI-anchor transamidase subunit S [K05291]
PIGT (104518329): GPI-anchor transamidase subunit T [K05292]
PIGU (104530889): GPI-anchor transamidase subunit U [K05293]

Name of this pathway: Glycosylphosphatidylinositol (GPI)-anchor biosynthesis - Antrostomus carolinensis (chuck-will's-widow)
KEGG pathway acar00563
Class: Metabolism > Glycan biosynthesis and metabolism
